One subsystem of EMBL GEMs Zunongwangia profunda SM A87 SMA 87, a genome-scale metabolic model of Zunongwangia profunda SM A87 SMA 87: 3 reactions and 3 genes.
The model file names no subsystems; reactions are grouped by the subsystem or pathway that their identifiers have in BiGG, VMH, KEGG or MetaCyc, so a group may be only a fragment of its pathway.

1. ACP1 FMN, EC 3.1.3.2
   FMN + H2O → Phosphate + Riboflavin  (cytosol)
   Genes: WP_013070163.1

2. GTP cyclohydrolase II
   GTP + 3 H2O → Formate + 2 H+ + Diphosphate + 2 5 Diamino 6 hydroxy 4 5 phosphoribosylamino pyrimidine  (cytosol)
   Genes: WP_013072281.1

3. Diaminohydroxyphosphoribosylaminopyrimidine deaminase
   H+ + H2O + 2 5 Diamino 6 hydroxy 4 5 phosphoribosylamino pyrimidine → 5-Amino-6-(5'-phosphoribosylamino)uracil + Ammonium  (cytosol)
   Genes: WP_013072985.1

Subsystem: Riboflavin metabolism